Valine, leucine, and isoleucine metabolism in Succinivibrio dextrinosolvens H5
Subsystem of AGORA2 Succinivibrio dextrinosolvens H5, a genome-scale metabolic model of Succinivibrio dextrinosolvens H5, version 2.01. It holds 20 reactions and 12 genes.

1. (R)-2,3-Dihydroxy-3-methylpentanoate:NADP+ oxidoreductase (23DHMPO), EC 1.1.1.86
   (R)-2,3-Dihydroxy-3-methylpentanoate + Nicotinamide adenine dinucleotide phosphate ⇌ (R)-3-Hydroxy-3-methyl-2-oxopentanoate + proton + Nicotinamide adenine dinucleotide phosphate - reduced  (cytosol)
   Genes: g.244674.CDS.1987 or g.244674.CDS.1987
   MetaNetX MNXR83171

2. (S)-2-Aceto-2-hydroxybutanoate isomerase (2AHBUTI), EC 1.1.1.86, 5.4.99.3
   (S)-2-Aceto-2-hydroxybutanoate ⇌ (R)-3-Hydroxy-3-methyl-2-oxopentanoate  (cytosol)
   Genes: g.244674.CDS.1987 or g.244674.CDS.1987
   MetaNetX MNXR76597

3. dihydroxy-acid dehydratase (2,3-dihydroxy-3-methylbutanoate) (DHAD1), EC 4.2.1.9
   (R)-2,3-Dihydroxy-3-methylbutanoate → 3-methyl-2-oxobutanoate + Water  (cytosol)
   Genes: g.244674.CDS.915
   MetaNetX MNXR68691

4. 3-methyl-2-oxobutanoate synthase (3MOBS), EC 2.3.3.13, 4.1.3.12
   3-Carboxy-3-hydroxy-4-methylpentanoate + Coenzyme A + proton ⇌ 3-methyl-2-oxobutanoate + Acetyl-CoA + Water  (cytosol)
   Genes: g.244674.CDS.1824
   MetaNetX MNXR3135

5. Valine Transaminase (VALTA), EC 2.6.1.42, 2.6.1.6
   2-Oxoglutarate + L-valine ⇌ 3-methyl-2-oxobutanoate + L-glutamate  (cytosol)
   Genes: g.244674.CDS.797
   KEGG R01214; MetaNetX MNXR96230

6. Isoleucine Transaminase (ILETA), EC 2.6.1.42
   2-Oxoglutarate + L-isoleucine ⇌ 3-methyl-2-oxopentanoate + L-glutamate  (cytosol)
   Genes: g.244674.CDS.797
   Rhea 24804; KEGG R02199; MetaNetX MNXR96228

7. 2-oxoisovalerate dehydrogenase (acylating; 3-methyl-2-oxopentanoate) (OIVD3), EC 1.2.1.25
   3-methyl-2-oxopentanoate + Coenzyme A + Nicotinamide adenine dinucleotide → 2-methylbutanoyl-CoA(4-) + Carbon dioxide + Nicotinamide adenine dinucleotide - reduced  (cytosol)
   MetaNetX MNXR79602

8. Leucine Transaminase (LEUTA), EC 2.6.1.42, 2.6.1.6, 2.6.1.67
   2-Oxoglutarate + L-leucine ⇌ 4-methyl-2-oxopentanoate + L-glutamate  (cytosol)
   Genes: g.244674.CDS.797
   Rhea 18324; KEGG R01090; MetaNetX MNXR96229

9. 2-oxoisovalerate dehydrogenase (acylating; 4-methyl-2-oxopentaoate) (OIVD1r), EC 1.2.1.25
   4-methyl-2-oxopentanoate + Coenzyme A + Nicotinamide adenine dinucleotide ⇌ Carbon dioxide + Isovaleryl-CoA + Nicotinamide adenine dinucleotide - reduced  (cytosol)
   MetaNetX MNXR3955

10. Dihydroxy-acid dehydratase (2,3-dihydroxy-3-methylpentanoate) (DHAD2), EC 4.2.1.9
   (R)-2,3-Dihydroxy-3-methylpentanoate → 3-methyl-2-oxopentanoate + Water  (cytosol)
   Genes: g.244674.CDS.915
   MetaNetX MNXR79704

11. 3-isopropylmalate dehydrogenase (EC 1.1.1.85) (IPMDr)
   3-Carboxy-2-hydroxy-4-methylpentanoate + Nicotinamide adenine dinucleotide ⇌ 3-Carboxy-4-methyl-2-oxopentanoate + proton + Nicotinamide adenine dinucleotide - reduced  (cytosol)
   Genes: g.244674.CDS.1844 or g.244674.CDS.1844
   MetaNetX MNXR3132

12. 2-Oxo-4-methyl-3-carboxypentanoate decarboxylation (OMCDC), EC 1.1.1.85
   3-Carboxy-4-methyl-2-oxopentanoate + proton → 4-methyl-2-oxopentanoate + Carbon dioxide  (cytosol)
   Genes: g.244674.CDS.1844
   MetaNetX MNXR3962

13. 3-isopropylmalate dehydratase (IPPMIa), EC 4.2.1.33
   3-Carboxy-2-hydroxy-4-methylpentanoate ⇌ 2-Isopropylmaleate + Water  (cytosol)
   Genes: g.244674.CDS.1647 or g.244674.CDS.1193 or (g.244674.CDS.1647 and g.244674.CDS.1193)
   MetaNetX MNXR3134

14. 2-isopropylmalate hydratase (IPPMIb), EC 4.2.1.33
   2-Isopropylmaleate + Water ⇌ 3-Carboxy-3-hydroxy-4-methylpentanoate  (cytosol)
   Genes: g.244674.CDS.1647 or g.244674.CDS.1193 or (g.244674.CDS.1647 and g.244674.CDS.1193)
   MetaNetX MNXR3133

15. ketol-acid reductoisomerase (2,3-dihydroxy-3-methylbutanoate) (KARA1), EC 1.1.1.86
   (R)-2,3-Dihydroxy-3-methylbutanoate + Nicotinamide adenine dinucleotide phosphate ⇌ (S)-2-Acetolactate + proton + Nicotinamide adenine dinucleotide phosphate - reduced  (cytosol)
   Genes: g.244674.CDS.1987 or g.244674.CDS.1987
   MetaNetX MNXR69294

16. 2-Acetolactate pyruvate-lyase (carboxylating) (ACLS_b), EC 2.2.1.6
   (S)-2-Acetolactate + Thiamine diphosphate ⇌ Hydroxy ethyl Thiamin diphosphate + Pyruvate  (cytosol)
   Genes: (g.244674.CDS.8 or g.244674.CDS.727) and (g.244674.CDS.636 or g.244674.CDS.30 or g.244674.CDS.917)
   MetaNetX MNXR70454

17. (S)-2-Aceto-2-hydroxybutanoate pyruvate-lyase (carboxylating) (ACHBPL), EC 2.2.1.6
   2-Oxobutanoate + Hydroxy ethyl Thiamin diphosphate ⇌ (S)-2-Aceto-2-hydroxybutanoate + Thiamine diphosphate  (cytosol)
   Genes: (g.244674.CDS.917 or g.244674.CDS.30 or g.244674.CDS.636) and (g.244674.CDS.8 or g.244674.CDS.727)
   MetaNetX MNXR79679

18. pyruvatethiamin diphosphate acetaldehydetransferase (ACLS_a), EC 2.2.1.6
   proton + Pyruvate + Thiamine diphosphate → Carbon dioxide + Hydroxy ethyl Thiamin diphosphate  (cytosol)
   Genes: (g.244674.CDS.8 or g.244674.CDS.727) and (g.244674.CDS.917 or g.244674.CDS.636 or g.244674.CDS.30)
   MetaNetX MNXR73600

19. (S)-2-Acetolactate isomerase (ALACI), EC 5.4.99.3, 1.1.1.86
   (S)-2-Acetolactate ⇌ 2-Oxo-3-hydroxyisovalerate  (cytosol)
   Genes: g.244674.CDS.1987
   MetaNetX MNXR74397

20. ketol-acid reductoisomerase (2,3-dihydroxy-3-methylbutanoate) (KARA3), EC 1.1.1.86
   (R)-2,3-Dihydroxy-3-methylbutanoate + Nicotinamide adenine dinucleotide phosphate ⇌ 2-Oxo-3-hydroxyisovalerate + proton + Nicotinamide adenine dinucleotide phosphate - reduced  (cytosol)
   Genes: g.244674.CDS.1987 or g.244674.CDS.1987
   MetaNetX MNXR74267